L-isoleucine biosynthesis in Rhizobium freirei PRF 81

Class: Amino-acid biosynthesis. Proteins placed by automatic annotation (unreviewed entries).

Sub-pathway: 2-oxobutanoate from L-threonine
Step 1 of 1: threonine ammonia-lyase (EC 4.3.1.19). Genes: ilvA (RHSP_82313, N6V797)
  L-threonine = 2-oxobutanoate + NH4(+) [RHEA:22108]

Sub-pathway: 2-oxobutanoate from pyruvate
Step 1 of 3: (R)-citramalate synthase (EC 2.3.3.21). Genes: RHSP_35460 (N6U7P5)
  pyruvate + acetyl-CoA + H2O = (3R)-citramalate + CoA + H(+) [RHEA:19045]

Sub-pathway: L-isoleucine from 2-oxobutanoate
Step 1 of 4: acetolactate synthase (EC 2.2.1.6). Genes: RHSP_45847 (N6V1D7)
  2 pyruvate + H(+) = (2S)-2-acetolactate + CO2 [RHEA:25249]
Step 2 of 4: ketol-acid reductoisomerase (NADP(+)) (EC 1.1.1.86); ketol-acid reductoisomerase [NAD(P)(+)] (EC 1.1.1.383). Genes: ilvC (RHSP_82640, N6V3I9)
  (2R)-2,3-dihydroxy-3-methylbutanoate + NADP(+) = (2S)-2-acetolactate + NADPH + H(+) [RHEA:22068]
  (2R,3R)-2,3-dihydroxy-3-methylpentanoate + NADP(+) = (S)-2-ethyl-2-hydroxy-3-oxobutanoate + NADPH + H(+) [RHEA:13493]
Step 3 of 4: dihydroxy-acid dehydratase (EC 4.2.1.9). Genes: ilvD (RHSP_15321, N6V1J1)
  (2R,3R)-2,3-dihydroxy-3-methylpentanoate = (S)-3-methyl-2-oxopentanoate + H2O [RHEA:27694]
  (2R)-2,3-dihydroxy-3-methylbutanoate = 3-methyl-2-oxobutanoate + H2O [RHEA:24809]
Step 4 of 4: branched-chain-amino-acid transaminase (EC 2.6.1.42). Genes: RHSP_26805 (N6U413)
  L-leucine + 2-oxoglutarate = 4-methyl-2-oxopentanoate + L-glutamate [RHEA:18321]
  L-valine + 2-oxoglutarate = 3-methyl-2-oxobutanoate + L-glutamate [RHEA:24813]
  L-isoleucine + 2-oxoglutarate = (S)-3-methyl-2-oxopentanoate + L-glutamate [RHEA:24801]
